Thhalv10001222m.g targets
Eutrema salsugineum, PlantRegMap

Method: promoter motif matches that lie in conserved elements or pass the FunTFBS conservation filter

Targets with a functional binding site (FunTFBS) (276):
Thhalv10000043m.g, Thhalv10000158m.g, Thhalv10000317m.g, Thhalv10000332m.g, Thhalv10001037m.g, Thhalv10001379m.g, Thhalv10001402m.g, Thhalv10001426m.g, Thhalv10001576m.g, Thhalv10001578m.g, Thhalv10001817m.g, Thhalv10001914m.g, Thhalv10001946m.g, Thhalv10001965m.g, Thhalv10002049m.g, Thhalv10002057m.g, Thhalv10002383m.g, Thhalv10002385m.g, Thhalv10002424m.g, Thhalv10002587m.g, Thhalv10002718m.g, Thhalv10002777m.g, Thhalv10003118m.g, Thhalv10003526m.g, Thhalv10003590m.g,
Thhalv10003628m.g, Thhalv10003661m.g, Thhalv10003752m.g, Thhalv10003831m.g, Thhalv10003930m.g, Thhalv10004055m.g, Thhalv10004241m.g, Thhalv10004278m.g, Thhalv10004366m.g, Thhalv10004569m.g, Thhalv10004637m.g, Thhalv10004679m.g, Thhalv10004729m.g, Thhalv10004786m.g, Thhalv10004810m.g, Thhalv10004921m.g, Thhalv10004930m.g, Thhalv10005060m.g, Thhalv10005127m.g, Thhalv10005495m.g, Thhalv10005770m.g, Thhalv10005798m.g, Thhalv10005800m.g, Thhalv10005829m.g, Thhalv10005967m.g,
Thhalv10006085m.g, Thhalv10006088m.g, Thhalv10006166m.g, Thhalv10006169m.g, Thhalv10006190m.g, Thhalv10006194m.g, Thhalv10006472m.g, Thhalv10006862m.g, Thhalv10007011m.g, Thhalv10007089m.g, Thhalv10007149m.g, Thhalv10007169m.g, Thhalv10007178m.g, Thhalv10007242m.g, Thhalv10007328m.g, Thhalv10007356m.g, Thhalv10007458m.g, Thhalv10007499m.g, Thhalv10007634m.g, Thhalv10007796m.g, Thhalv10007946m.g, Thhalv10007967m.g, Thhalv10007982m.g, Thhalv10008122m.g, Thhalv10008123m.g,
Thhalv10008125m.g, Thhalv10008208m.g, Thhalv10008346m.g, Thhalv10008349m.g, Thhalv10008422m.g, Thhalv10008458m.g, Thhalv10008908m.g, Thhalv10008985m.g, Thhalv10009051m.g, Thhalv10009308m.g, Thhalv10009312m.g, Thhalv10009659m.g, Thhalv10009681m.g, Thhalv10009696m.g, Thhalv10009745m.g, Thhalv10009877m.g, Thhalv10010121m.g, Thhalv10010229m.g, Thhalv10010244m.g, Thhalv10010245m.g, Thhalv10010408m.g, Thhalv10010475m.g, Thhalv10010506m.g, Thhalv10010601m.g, Thhalv10010678m.g,
Thhalv10010719m.g, Thhalv10010751m.g, Thhalv10010807m.g, Thhalv10010885m.g, Thhalv10010910m.g, Thhalv10010919m.g, Thhalv10011167m.g, Thhalv10011452m.g, Thhalv10011515m.g, Thhalv10011676m.g, Thhalv10011840m.g, Thhalv10011883m.g, Thhalv10012391m.g, Thhalv10012480m.g, Thhalv10012481m.g, Thhalv10012593m.g, Thhalv10012787m.g, Thhalv10012789m.g, Thhalv10012895m.g, Thhalv10012936m.g, Thhalv10013153m.g, Thhalv10013215m.g, Thhalv10013267m.g, Thhalv10013369m.g, Thhalv10013450m.g,
Thhalv10013496m.g, Thhalv10013539m.g, Thhalv10013566m.g, Thhalv10013609m.g, Thhalv10013762m.g, Thhalv10013774m.g, Thhalv10013919m.g, Thhalv10013944m.g, Thhalv10014186m.g, Thhalv10014325m.g, Thhalv10014353m.g, Thhalv10014539m.g, Thhalv10014558m.g, Thhalv10014602m.g, Thhalv10014643m.g, Thhalv10014672m.g, Thhalv10015159m.g, Thhalv10015190m.g, Thhalv10015252m.g, Thhalv10015465m.g, Thhalv10015744m.g, Thhalv10016002m.g, Thhalv10016091m.g, Thhalv10016123m.g, Thhalv10016228m.g,
Thhalv10016318m.g, Thhalv10016387m.g, Thhalv10016594m.g, Thhalv10016645m.g, Thhalv10016651m.g, Thhalv10016685m.g, Thhalv10016757m.g, Thhalv10016863m.g, Thhalv10016905m.g, Thhalv10017150m.g, Thhalv10017199m.g, Thhalv10017294m.g, Thhalv10017572m.g, Thhalv10017921m.g, Thhalv10018000m.g, Thhalv10018042m.g, Thhalv10018146m.g, Thhalv10018151m.g, Thhalv10018328m.g, Thhalv10018403m.g, Thhalv10018492m.g, Thhalv10018523m.g, Thhalv10018543m.g, Thhalv10018625m.g, Thhalv10018712m.g,
Thhalv10018742m.g, Thhalv10018818m.g, Thhalv10018822m.g, Thhalv10018889m.g, Thhalv10018941m.g, Thhalv10019004m.g, Thhalv10019263m.g, Thhalv10019302m.g, Thhalv10019352m.g, Thhalv10019416m.g, Thhalv10019634m.g, Thhalv10019934m.g, Thhalv10019996m.g, Thhalv10020079m.g, Thhalv10020197m.g, Thhalv10020207m.g, Thhalv10020241m.g, Thhalv10020261m.g, Thhalv10020306m.g, Thhalv10020350m.g, Thhalv10020419m.g, Thhalv10020430m.g, Thhalv10020466m.g, Thhalv10020730m.g, Thhalv10020957m.g,
Thhalv10021014m.g, Thhalv10021029m.g, Thhalv10021052m.g, Thhalv10021063m.g, Thhalv10021092m.g, Thhalv10021137m.g, Thhalv10021199m.g, Thhalv10021213m.g, Thhalv10021260m.g, Thhalv10021287m.g, Thhalv10021391m.g, Thhalv10021402m.g, Thhalv10021410m.g, Thhalv10021475m.g, Thhalv10021545m.g, Thhalv10021630m.g, Thhalv10021676m.g, Thhalv10021679m.g, Thhalv10021802m.g, Thhalv10021938m.g, Thhalv10021990m.g, Thhalv10022028m.g, Thhalv10022200m.g, Thhalv10022332m.g, Thhalv10022377m.g,
Thhalv10022397m.g, Thhalv10022729m.g, Thhalv10022813m.g, Thhalv10022844m.g, Thhalv10022852m.g, Thhalv10022862m.g, Thhalv10023333m.g, Thhalv10023481m.g, Thhalv10023545m.g, Thhalv10023558m.g, Thhalv10024122m.g, Thhalv10024186m.g, Thhalv10024225m.g, Thhalv10024286m.g, Thhalv10024346m.g, Thhalv10024376m.g, Thhalv10024414m.g, Thhalv10024764m.g, Thhalv10024860m.g, Thhalv10025098m.g, Thhalv10025196m.g, Thhalv10025230m.g, Thhalv10025630m.g, Thhalv10025634m.g, Thhalv10025715m.g,
Thhalv10025733m.g, Thhalv10025761m.g, Thhalv10025775m.g, Thhalv10025814m.g, Thhalv10026202m.g, Thhalv10026227m.g, Thhalv10026245m.g, Thhalv10026267m.g, Thhalv10026514m.g, Thhalv10026559m.g, Thhalv10026567m.g, Thhalv10027187m.g, Thhalv10027332m.g, Thhalv10027342m.g, Thhalv10027383m.g, Thhalv10027614m.g, Thhalv10028400m.g, Thhalv10028434m.g, Thhalv10028532m.g, Thhalv10028623m.g, Thhalv10028649m.g, Thhalv10028803m.g, Thhalv10028810m.g, Thhalv10028825m.g, Thhalv10028875m.g,
Thhalv10028932m.g

Targets with a motif in a conserved element (249):
Thhalv10000004m.g, Thhalv10000032m.g, Thhalv10000054m.g, Thhalv10000118m.g, Thhalv10000134m.g, Thhalv10000254m.g, Thhalv10000543m.g, Thhalv10000743m.g, Thhalv10001019m.g, Thhalv10001177m.g, Thhalv10001235m.g, Thhalv10001248m.g, Thhalv10001488m.g, Thhalv10001498m.g, Thhalv10001624m.g, Thhalv10001853m.g, Thhalv10002111m.g, Thhalv10002543m.g, Thhalv10002572m.g, Thhalv10003263m.g, Thhalv10003396m.g, Thhalv10003544m.g, Thhalv10003581m.g, Thhalv10003584m.g, Thhalv10003657m.g,
Thhalv10003676m.g, Thhalv10003719m.g, Thhalv10003741m.g, Thhalv10004263m.g, Thhalv10004314m.g, Thhalv10004374m.g, Thhalv10004386m.g, Thhalv10004563m.g, Thhalv10004568m.g, Thhalv10004633m.g, Thhalv10004869m.g, Thhalv10004906m.g, Thhalv10004991m.g, Thhalv10005083m.g, Thhalv10005230m.g, Thhalv10005235m.g, Thhalv10005444m.g, Thhalv10005484m.g, Thhalv10005852m.g, Thhalv10005900m.g, Thhalv10005929m.g, Thhalv10006037m.g, Thhalv10006081m.g, Thhalv10006191m.g, Thhalv10006192m.g,
Thhalv10006212m.g, Thhalv10006631m.g, Thhalv10006955m.g, Thhalv10007003m.g, Thhalv10007216m.g, Thhalv10007301m.g, Thhalv10007661m.g, Thhalv10007675m.g, Thhalv10007769m.g, Thhalv10007875m.g, Thhalv10008099m.g, Thhalv10008133m.g, Thhalv10008278m.g, Thhalv10008371m.g, Thhalv10008408m.g, Thhalv10008493m.g, Thhalv10008600m.g, Thhalv10008682m.g, Thhalv10008754m.g, Thhalv10008758m.g, Thhalv10009114m.g, Thhalv10009284m.g, Thhalv10009321m.g, Thhalv10009638m.g, Thhalv10009812m.g,
Thhalv10009826m.g, Thhalv10009943m.g, Thhalv10010092m.g, Thhalv10010203m.g, Thhalv10010235m.g, Thhalv10010333m.g, Thhalv10010338m.g, Thhalv10010472m.g, Thhalv10010535m.g, Thhalv10010762m.g, Thhalv10010821m.g, Thhalv10010856m.g, Thhalv10010945m.g, Thhalv10011438m.g, Thhalv10011444m.g, Thhalv10011458m.g, Thhalv10011558m.g, Thhalv10011583m.g, Thhalv10011613m.g, Thhalv10011629m.g, Thhalv10011723m.g, Thhalv10011799m.g, Thhalv10011820m.g, Thhalv10011831m.g, Thhalv10012041m.g,
Thhalv10012294m.g, Thhalv10012306m.g, Thhalv10012354m.g, Thhalv10012463m.g, Thhalv10012644m.g, Thhalv10012818m.g, Thhalv10012833m.g, Thhalv10012854m.g, Thhalv10012900m.g, Thhalv10012903m.g, Thhalv10013021m.g, Thhalv10013320m.g, Thhalv10013407m.g, Thhalv10013457m.g, Thhalv10013463m.g, Thhalv10013465m.g, Thhalv10013639m.g, Thhalv10013745m.g, Thhalv10013895m.g, Thhalv10014021m.g, Thhalv10014130m.g, Thhalv10014234m.g, Thhalv10014304m.g, Thhalv10014343m.g, Thhalv10014361m.g,
Thhalv10014372m.g, Thhalv10014431m.g, Thhalv10014453m.g, Thhalv10014474m.g, Thhalv10014568m.g, Thhalv10014713m.g, Thhalv10014752m.g, Thhalv10014775m.g, Thhalv10014989m.g, Thhalv10015060m.g, Thhalv10015075m.g, Thhalv10015136m.g, Thhalv10015166m.g, Thhalv10015250m.g, Thhalv10015302m.g, Thhalv10015364m.g, Thhalv10015459m.g, Thhalv10015483m.g, Thhalv10015583m.g, Thhalv10015731m.g, Thhalv10015875m.g, Thhalv10016164m.g, Thhalv10016268m.g, Thhalv10016276m.g, Thhalv10016287m.g,
Thhalv10016341m.g, Thhalv10016417m.g, Thhalv10016520m.g, Thhalv10016617m.g, Thhalv10016643m.g, Thhalv10016687m.g, Thhalv10016714m.g, Thhalv10016894m.g, Thhalv10017151m.g, Thhalv10017236m.g, Thhalv10017713m.g, Thhalv10018049m.g, Thhalv10018184m.g, Thhalv10018233m.g, Thhalv10018235m.g, Thhalv10018309m.g, Thhalv10018352m.g, Thhalv10018450m.g, Thhalv10018516m.g, Thhalv10018661m.g, Thhalv10018672m.g, Thhalv10018839m.g, Thhalv10018840m.g, Thhalv10018848m.g, Thhalv10018921m.g,
Thhalv10018994m.g, Thhalv10018998m.g, Thhalv10019009m.g, Thhalv10019012m.g, Thhalv10019020m.g, Thhalv10019064m.g, Thhalv10019148m.g, Thhalv10019417m.g, Thhalv10019441m.g, Thhalv10019600m.g, Thhalv10019654m.g, Thhalv10019774m.g, Thhalv10019888m.g, Thhalv10019915m.g, Thhalv10019944m.g, Thhalv10019953m.g, Thhalv10019986m.g, Thhalv10020164m.g, Thhalv10020683m.g, Thhalv10020993m.g, Thhalv10021400m.g, Thhalv10021456m.g, Thhalv10021565m.g, Thhalv10021729m.g, Thhalv10021813m.g,
Thhalv10022190m.g, Thhalv10022195m.g, Thhalv10022440m.g, Thhalv10022589m.g, Thhalv10022641m.g, Thhalv10023593m.g, Thhalv10023668m.g, Thhalv10023687m.g, Thhalv10023967m.g, Thhalv10024200m.g, Thhalv10024428m.g, Thhalv10024521m.g, Thhalv10024555m.g, Thhalv10024608m.g, Thhalv10024681m.g, Thhalv10024714m.g, Thhalv10024840m.g, Thhalv10024874m.g, Thhalv10024906m.g, Thhalv10024933m.g, Thhalv10024970m.g, Thhalv10025059m.g, Thhalv10025200m.g, Thhalv10025438m.g, Thhalv10025474m.g,
Thhalv10025554m.g, Thhalv10025556m.g, Thhalv10025843m.g, Thhalv10025991m.g, Thhalv10026034m.g, Thhalv10026152m.g, Thhalv10026380m.g, Thhalv10026393m.g, Thhalv10026397m.g, Thhalv10026475m.g, Thhalv10026482m.g, Thhalv10026675m.g, Thhalv10027037m.g, Thhalv10027618m.g, Thhalv10028249m.g, Thhalv10028423m.g, Thhalv10028551m.g, Thhalv10028641m.g, Thhalv10028698m.g, Thhalv10028714m.g, Thhalv10028789m.g, Thhalv10028827m.g, Thhalv10029025m.g, Thhalv10029065m.g
